EMBL GEMs Gordonia malaquae NBRC 108250: Glyoxylate Metabolism
Organism: Gordonia malaquae NBRC 108250
3 reactions and 1 gene.
The model file names no subsystems; reactions are grouped by the subsystem or pathway that their identifiers have in BiGG, VMH, KEGG or MetaCyc, so a group may be only a fragment of its pathway.

reaction | equation | compartment | EC | gene rule | PMID
GLXCL: Glyoxalate carboligase | 2 Glyoxylate + H+ → 2-Hydroxy-3-oxopropanoate + CO2 | cytosol | 4.1.1.47 | - | -
GLYCK: Glycerate kinase | ATP + (R)-Glycerate → 3-Phospho-D-glycerate + ADP + H+ | cytosol | 2.7.1.31 | WP_008376813.1 | -
OXACOAL | ATP + Coenzyme A + Oxalate → AMP + Oxalyl-CoA + Diphosphate | cytosol | 6.2.1.8 | - | -